UMP biosynthesis via salvage pathway in Roseococcus suduntuyensis

Class: Pyrimidine metabolism. Proteins placed by automatic annotation (unreviewed entries).

Sub-pathway: UMP from uracil
Step 1 of 1: uracil phosphoribosyltransferase (EC 2.4.2.9). Genes: upp (GGQ83_002322, A0A840ABE8)
  UMP + diphosphate = 5-phospho-alpha-D-ribose 1-diphosphate + uracil [RHEA:13017]
